Cytoskeleton > microtubular network > Dynein microtubule-based motor protein complex
Chondrus crispus, MapMan bin assignment (Mercator4 X4, Ensembl Plants 39)

Identifier: 20.1.4
Parent bin: Cytoskeleton > microtubular network
Child terms with annotated genes: Cytoskeleton > microtubular network > Dynein microtubule-based motor protein complex > heavy chain (1)

Cytoskeleton > microtubular network > Dynein microtubule-based motor protein complex > heavy chain (1):
- CHC_T00010157001 (Cytoplasmic dynein heavy chain)
